Dioxin degradation in unclassified Lachnoclostridium (metagenomic species pangenome msp_0056)
Subsystem of Gut microbiome atlas model msp_0056, a genome-scale metabolic model of unclassified Lachnoclostridium (metagenomic species pangenome msp_0056). It holds 5 reactions.
The model file names no subsystems; reactions are grouped by the subsystem or pathway that their identifiers have in BiGG, VMH, KEGG or MetaCyc, so a group may be only a fragment of its pathway.

reaction | equation | compartment | EC | gene rule | PMID
2,6-Dioxo-6-phenylhexa-3-enoate benzoylhydrolase | H2O + 2,6-Dioxo-6-phenylhexa-3-enoate -> H+ + Benzoate + Oxopent-4-enoate | cytosol | 3.7.1.8 | - | -
2-Hydroxy-6-oxo-6-(4'-chlorophenyl)-hexa-2,4-dienoate | H2O + 2-Hydroxy-6-oxo-6-(4'-chlorophenyl)-hexa-2,4-dienoate -> H+ + Oxopent-4-enoate + 4-Chlorobenzoate | cytosol | 3.7.1.8 | - | -
2-Hydroxy-6-oxo-6-(2-hydroxyphenyl)-hexa-2,4-dienoate | H2O + 2-Hydroxy-6-oxo-6-(2-hydroxyphenyl)-hexa-2,4-dienoate -> H+ + Oxopent-4-enoate + SALC | cytosol | 3.7.1.8 | - | -
2-Hydroxy-6-oxo-6-(2-hydroxyphenoxy)-hexa-2,4-dienoate | H2O + 2-Hydroxy-6-oxo-6-(2-hydroxyphenoxy)-hexa-2,4-dienoate -> H+ + Catechol + 2-Hydroxymuconate | cytosol | 3.7.1.8 | - | -
2-Hydroxy-6-oxo-(2'-aminophenyl)-hexa-2,4-dienoate benzoylhydrolase | H2O + 2-Hydroxy-6-oxo-(2'-aminophenyl)-hexa-2,4-dienoate -> H+ + Anthranilate + Oxopent-4-enoate | cytosol | 3.7.1.- | - | -